Organism: Colwellia demingiae. Proteins placed by automatic annotation (unreviewed entries).

Sub-pathway: GDP-L-fucose from GDP-alpha-D-mannose
Step 2 of 2: GDP-L-fucose synthase (EC 1.1.1.271). Genes: fcl (ESZ36_01535, A0A5C6QTH1)
  GDP-beta-L-fucose + NADP(+) = GDP-4-dehydro-alpha-D-rhamnose + NADPH + H(+) [RHEA:18885]

Pathway: GDP-L-fucose biosynthesis via de novo pathway (nucleotide-sugar biosynthesis) in Colwellia demingiae.
